Pathway: Cationic antimicrobial peptide (CAMP) resistance - Geobacillus thermodenitrificans
KEGG pathway gtn01503
Organism: Geobacillus thermodenitrificans (Prokaryotes > Bacteria > Bacilli > Geobacillus)
Derived from the reference map by orthology, which does not show that the pathway is active here.
Class: Human Diseases > Drug resistance: antimicrobial

Cationic antimicrobial peptides (CAMPs) play an important role in host defense against microbial infection and are key components of the innate immune response. These are found among all classes of life ranging from prokaryotes to humans. In addition to the natural peptides, thousands of synthetic variants have been produced. CAMPs weaken the integrity of the bacterial inner and outer membranes and subsequently kill bacterial cells. On the other hand, bacteria have developed a number of mechanisms against CAMPs. These resistance mechanisms include decreased affinity to CAMPs by substitution of anionic cell surface constituents with cationic molecules; biosynthesis and crosslinking of cell envelope components; external trapping mechanisms that bind or neutralize the CAMPs by direct secretion of proteins, or the release of CAMPs binding molecules from the host cell surface; membrane efflux pumps; and production of peptidases.

Genes:
* GTNG_0140: N-acetylmuramoyl-L-alanine amidase [K01448; EC 3.5.1.28]
* GTNG_3102: Surface-layer N-acetylmuramoyl-L-alanine amidase, pXO2-42 [K01448; EC 3.5.1.28]
* GTNG_0187: N-acetylmuramoyl-L-alanine amidase [K01448; EC 3.5.1.28]
* GTNG_3189: N-acetylmuramoyl-L-alanine amidase [K01448; EC 3.5.1.28]
* GTNG_2805: N-acetylmuramoyl-L-alanine amidase, sporulationmother cell wall hydrolase [K01448; EC 3.5.1.28]
* GTNG_2765: Periplasmic serine proteinase [K04771; EC 3.4.21.107]
* hhoA (GTNG_0286): Protease HhoA [K04771; EC 3.4.21.107]
